Organism: Tarenaya hassleriana
Source: SpiderflowerCyc enzyme list, placed on PMN pathways by enzyme name (computationally predicted pathway/genome database)

Steps:
1. ATP + L-aspartate + ammonium => diphosphate + AMP + L-asparagine + H+ (EC 6.3.1.1)
   enzyme: asparagine synthetase, encoded by LOC104819300, LOC104798995, LOC104805203, LOC104810706

Genes (4): LOC104819300, LOC104798995, LOC104805203, LOC104810706

The pathway described above is: L-asparagine biosynthesis II

Identifier: ASPARAGINESYN-PWY
Synonyms: L-asparagine - L-aspartate pathway
Pathway class: L-asparagine Biosynthesis
Part of: superpathway of L-asparagine biosynthesis
Evidence in the reference record: experimental
